Achn298021 targets
Actinidia chinensis, PlantRegMap

Method: promoter scan with the factor's binding motif, no further support

Genes with the motif in their promoter (242):
Achn056371, Achn148191, Achn286861, Achn341291, Achn130931, Achn159761, Achn300961, Achn359511, Achn269221, Achn367481, Achn220431, Achn174631, Achn006351, Achn002481, Achn216391, Achn092131, Achn249731, Achn126681, Achn082321, Achn316521, Achn239331, Achn270581, Achn067271, Achn289061, Achn321071,
Achn286871, Achn390411, Achn168191, Achn027941, Achn173131, Achn081501, Achn226841, Achn291181, Achn052821, Achn018501, Achn190971, Achn106631, Achn066001, Achn349971, Achn094741, Achn117231, Achn280741, Achn348911, Achn359871, Achn322761, Achn079471, Achn027051, Achn357771, Achn105731, Achn249141,
Achn024301, Achn037161, Achn321931, Achn141441, Achn383441, Achn001031, Achn373851, Achn370481, Achn221711, Achn011531, Achn353761, Achn072371, Achn114091, Achn295581, Achn017221, Achn310121, Achn267611, Achn358341, Achn363441, Achn135671, Achn055451, Achn350761, Achn217841, Achn309711, Achn258591,
Achn131551, Achn295601, Achn363571, Achn270971, Achn019111, Achn152611, Achn191461, Achn166041, Achn232701, Achn340211, Achn003751, Achn347801, Achn123501, Achn008021, Achn190761, Achn156491, Achn114281, Achn023641, Achn031121, Achn295751, Achn286841, Achn227911, Achn286651, Achn328731, Achn333701,
Achn114591, Achn246081, Achn185241, Achn126561, Achn085541, Achn066391, Achn018321, Achn216491, Achn181231, Achn044061, Achn153581, Achn265561, Achn218311, Achn082191, Achn304461, Achn133971, Achn349031, Achn257341, Achn292191, Achn186851, Achn162971, Achn005401, Achn384191, Achn185251, Achn013271,
Achn007131, Achn327271, Achn343281, Achn317461, Achn049171, Achn071321, Achn232451, Achn349641, Achn095451, Achn321771, Achn226581, Achn341301, Achn039541, Achn032571, Achn176331, Achn190481, Achn195741, Achn234081, Achn357301, Achn038701, Achn222921, Achn103241, Achn336751, Achn182851, Achn079231,
Achn216621, Achn355771, Achn167031, Achn303651, Achn060311, Achn083101, Achn104471, Achn205951, Achn024551, Achn048611, Achn137491, Achn230171, Achn380641, Achn381741, Achn308231, Achn117471, Achn185091, Achn023631, Achn151591, Achn248911, Achn122411, Achn221821, Achn135031, Achn150121, Achn239481,
Achn218201, Achn059601, Achn285681, Achn253861, Achn021251, Achn209001, Achn063461, Achn137161, Achn159591, Achn013091, Achn193361, Achn051111, Achn046501, Achn132281, Achn210081, Achn169791, Achn176591, Achn366921, Achn381531, Achn221801, Achn235881, Achn177921, Achn279421, Achn200251, Achn167151,
Achn199411, Achn301191, Achn336741, Achn230861, Achn351121, Achn256031, Achn382071, Achn274121, Achn132141, Achn057871, Achn365451, Achn145671, Achn262091, Achn004201, Achn013001, Achn250271, Achn373071, Achn115001, Achn076591, Achn016681, Achn047021, Achn253881, Achn186061, Achn010811, Achn365021,
Achn009211, Achn093671, Achn151271, Achn021041, Achn313391, Achn050751, Achn112981, Achn267971, Achn011241, Achn259681, Achn107161, Achn322771, Achn205731, Achn349681, Achn229231, Achn138811, Achn026071
